A KEGG organism pathway
Organism: Orcinus orca (killer whale) (Eukaryotes > Animals > Mammals > Artiodactyla)
Derived from the reference map by orthology, which does not show that the pathway is active here.

[Interactions and regulation (reference wiring, genes placed by orthology)]
  Angiotensin (1-7) activates MAS1.
  REN activates ATP6AP2.
  Angiotensin II activates AGTR2 and AGTR1.
  Angiotensin A activates AGTR2 and AGTR1.
  Angiotensin IV activates LNPEP.
  Angiotensin III activates AGTR2 and AGTR1.

[Genes]
  LNPEP (101286074): leucyl-cystinyl aminopeptidase isoform X2 [K01257; EC 3.4.11.3]
  101272368: angiotensin-converting enzyme isoform X1 [K01283; EC 3.4.15.1]
  101274195: LOW QUALITY PROTEIN: angiotensin-converting enzyme-like protein Ace3 [K01283; EC 3.4.15.1]
  PRCP (101270707): lysosomal Pro-X carboxypeptidase isoform X3 [K01285; EC 3.4.16.2]
  101287849: LINE-1 retrotransposable element ORF2 protein isoform X1 [K01319; EC 3.4.21.20]
  125963384: cathepsin G-like [K01319; EC 3.4.21.20]
  PREP (101272908): prolyl endopeptidase [K01322; EC 3.4.21.26]
  101283477: kallikrein-1 [K01325; EC 3.4.21.35]
  CMA1 (125963385): LOW QUALITY PROTEIN: chymase [K01329; EC 3.4.21.39]
  REN (101284037): renin [K01380; EC 3.4.23.15]
  MME (101279513): neprilysin isoform X1 [K01389; EC 3.4.24.11]
  THOP1 (101287363): thimet oligopeptidase isoform X2 [K01392; EC 3.4.24.15]
  NLN (101282651): neurolysin, mitochondrial isoform X1 [K01393; EC 3.4.24.16]
  AGTR1 (101269573): type-1 angiotensin II receptor [K04166]
  AGTR2 (101275662): type-2 angiotensin II receptor [K04167]
  MAS1 (101279241): proto-oncogene Mas [K04303]
  CPA3 (101290405): LOW QUALITY PROTEIN: mast cell carboxypeptidase A [K08780; EC 3.4.17.1]
  ACE2 (101283738): angiotensin-converting enzyme 2 isoform X1 [K09708; EC 3.4.17.23]
  AGT (101287080): angiotensinogen [K09821]
  ANPEP (101276539): aminopeptidase N [K11140; EC 3.4.11.2]
  ENPEP (101281890): glutamyl aminopeptidase [K11141; EC 3.4.11.7]
  CTSA (101276848): lysosomal protective protein isoform X1 [K13289; EC 3.4.16.5]
  ATP6AP2 (101283024): renin receptor [K19514]

This pathway is Renin-angiotensin system - Orcinus orca (killer whale).
KEGG pathway oor04614
Class: Organismal Systems > Endocrine system
